A KEGG organism pathway
Organism: Dyella jiangningensis (Prokaryotes > Bacteria > other Gammaproteobacteria > Dyella)
Genes are placed on KEGG's reference pathway by orthology. The organism may not use every step.

[Reaction sequence 1 (genes listed for only part of it)]
1) L-Glutamate => 4-Aminobutanoate. Reaction R00261. No gene is listed for this step.
2) 4-Aminobutanoate <=> Succinate semialdehyde. 4-Aminobutanoate + 2-Oxoglutarate <=> Succinate semialdehyde + L-Glutamate (R01648, EC 2.6.1.19). Catalysed by 4-aminobutyrate aminotransferase / (S)-3-amino-2-methylpropionate transaminase / 5-aminovalerate transaminase: CH75_02885.
3) Succinate semialdehyde => Succinate. Succinate semialdehyde + NAD+ + H2O <=> Succinate + NADH + H+ (R00713, EC 1.2.1.16). Catalysed by succinate-semialdehyde dehydrogenase / glutarate-semialdehyde dehydrogenase: gabD (CH75_09650). Alternatively: Succinate semialdehyde + NADP+ + H2O <=> Succinate + NADPH + H+ (R00714, EC 1.2.1.16, 1.2.1.79). Catalysed by succinate-semialdehyde dehydrogenase / glutarate-semialdehyde dehydrogenase: gabD.

[Further reactions]
- L-Glutamate <=> Ammonia + 2-Oxoglutarate. L-Glutamate + NAD+ + H2O <=> 2-Oxoglutarate + Ammonia + NADH + H+ (R00243, EC 1.4.1.2). Catalysed by glutamate dehydrogenase: CH75_04470.
- L-Glutamate <=> Ammonia + 2-Oxoglutarate. L-Glutamate + NADP+ + H2O <=> 2-Oxoglutarate + Ammonia + NADPH + H+ (R00248, EC 1.4.1.13). Catalysed by glutamate synthase (NADPH) large chain: gltB (CH75_22000); glutamate synthase (NADPH) small chain: CH75_22005.
- L-Glutamine + 2-Oxoglutarate => L-Glutamate. 2 L-Glutamate + NADP+ <=> L-Glutamine + 2-Oxoglutarate + NADPH + H+ (R00114, EC 1.4.1.13). Catalysed by glutamate synthase (NADPH) large chain: gltB; glutamate synthase (NADPH) small chain: CH75_22005.
- L-Glutamate => L-Glutamine. ATP + L-Glutamate + Ammonia <=> ADP + Orthophosphate + L-Glutamine (R00253, EC 6.3.1.2). Catalysed by glutamine synthetase: glnA (CH75_20625).
- L-Glutamine => Ammonia + L-Glutamate. L-Glutamine + H2O <=> L-Glutamate + Ammonia (R00256, EC 6.3.5.5). Catalysed by carbamoyl-phosphate synthase large subunit: carB (CH75_06095); carbamoyl-phosphate synthase small subunit: CH75_06090.
- L-Glutamine => Carbamoyl phosphate. 2 ATP + L-Glutamine + HCO3- + H2O <=> 2 ADP + Orthophosphate + L-Glutamate + Carbamoyl phosphate (R00575, EC 6.3.5.5). Catalysed by carbamoyl-phosphate synthase large subunit: carB; carbamoyl-phosphate synthase small subunit: CH75_06090.
- 2-Oxoglutaramate => 2-Oxoglutarate. 2-Oxoglutaramate + H2O <=> 2-Oxoglutarate + Ammonia (R00269, EC 3.5.1.3). Catalysed by omega-amidase: CH75_06785.
- L-Glutamine => D-Glucosamine 6-phosphate. L-Glutamine + D-Fructose 6-phosphate <=> L-Glutamate + D-Glucosamine 6-phosphate (R00768, EC 2.6.1.16). Catalysed by glutamine---fructose-6-phosphate transaminase (isomerizing): CH75_23920, CH75_00840, CH75_21265.
- L-Glutamine => 5-Phosphoribosylamine. 5-Phosphoribosylamine + Diphosphate + L-Glutamate <=> L-Glutamine + 5-Phospho-alpha-D-ribose 1-diphosphate + H2O (R01072, EC 2.4.2.14). Catalysed by amidophosphoribosyltransferase: CH75_11490.
- (S)-1-Pyrroline-5-carboxylate <=> L-Glutamate. (S)-1-Pyrroline-5-carboxylate + NAD+ + 2 H2O <=> L-Glutamate + NADH + H+ (R00707, EC 1.2.1.88). Catalysed by RHH-type transcriptional regulator, proline utilization regulon repressor / proline dehydrogenase / delta 1-pyrroline-5-carboxylate dehydrogenase: CH75_18000.
- (S)-1-Pyrroline-5-carboxylate <=> L-Glutamate. (S)-1-Pyrroline-5-carboxylate + NADP+ + 2 H2O <=> L-Glutamate + NADPH + H+ (R00708, EC 1.2.1.88). Catalysed by RHH-type transcriptional regulator, proline utilization regulon repressor / proline dehydrogenase / delta 1-pyrroline-5-carboxylate dehydrogenase: CH75_18000.
- L-Alanine <=> Pyruvate. L-Alanine + 2-Oxoglutarate <=> Pyruvate + L-Glutamate (R00258, EC 2.6.1.2). Catalysed by alanine-synthesizing transaminase: CH75_17695.
- Pyruvate => L-Alanine. L-Alanine + NAD+ + H2O <=> Pyruvate + Ammonia + NADH + H+ (R00396, EC 1.4.1.1). Catalysed by alanine dehydrogenase: CH75_10515.
- 2-Oxosuccinamate => Oxaloacetate. 2-Oxosuccinamate + H2O <=> Oxaloacetate + Ammonia (R00348, EC 3.5.1.3). Catalysed by omega-amidase: CH75_06785.
- L-Aspartate <=> Oxaloacetate. L-Aspartate + 2-Oxoglutarate <=> Oxaloacetate + L-Glutamate (R00355, EC 2.6.1.1). Catalysed by aspartate aminotransferase: CH75_12485.
- L-Asparagine => L-Aspartate. L-Asparagine + H2O <=> L-Aspartate + Ammonia (R00485, EC 3.5.1.1). Catalysed by L-asparaginase: CH75_14720; L-asparaginase / beta-aspartyl-peptidase: CH75_02285.
- L-Aspartate <=> L-Asparagine. ATP + L-Aspartate + L-Glutamine + H2O <=> AMP + Diphosphate + L-Asparagine + L-Glutamate (R00578, EC 6.3.5.4). Catalysed by asparagine synthase (glutamine-hydrolysing): asnB (CH75_07070), CH75_07820.
- L-Aspartate => N6-(1,2-Dicarboxyethyl)-AMP. GTP + IMP + L-Aspartate <=> GDP + Orthophosphate + N6-(1,2-Dicarboxyethyl)-AMP (R01135, EC 6.3.4.4). Catalysed by adenylosuccinate synthase: CH75_12325.
- N6-(1,2-Dicarboxyethyl)-AMP => Fumarate. N6-(1,2-Dicarboxyethyl)-AMP <=> Fumarate + AMP (R01083, EC 4.3.2.2). Catalysed by adenylosuccinate lyase: CH75_05615.
- L-Aspartate => N-Carbamoyl-L-aspartate. Carbamoyl phosphate + L-Aspartate <=> Orthophosphate + N-Carbamoyl-L-aspartate (R01397, EC 2.1.3.2). Catalysed by aspartate carbamoyltransferase catalytic subunit: pyrB (CH75_02130).
- L-Aspartate => N-(L-Arginino)succinate. ATP + L-Citrulline + L-Aspartate <=> AMP + Diphosphate + N-(L-Arginino)succinate (R01954, EC 6.3.4.5). Catalysed by argininosuccinate synthase: CH75_03545.
- N-(L-Arginino)succinate => Fumarate. N-(L-Arginino)succinate <=> Fumarate + L-Arginine (R01086, EC 4.3.2.1). Catalysed by argininosuccinate lyase: CH75_03565.

[Compounds on the reference map, across all species]
Ammonia; Pyruvate; L-Glutamate; 2-Oxoglutarate; Oxaloacetate; L-Alanine; Succinate; L-Aspartate; L-Glutamine; Fumarate; L-Asparagine; Citrate; Carbamoyl phosphate; Succinate semialdehyde; 4-Aminobutanoate; D-Glucosamine 6-phosphate; D-Aspartate; N-Carbamoyl-L-aspartate; 2-Oxoglutaramate; N-Acetyl-L-aspartate; 2-Oxosuccinamate; 5-Phosphoribosylamine; N-(L-Arginino)succinate; N6-(1,2-Dicarboxyethyl)-AMP; (S)-1-Pyrroline-5-carboxylate; N-Acetylaspartylglutamate; beta-Citryl-L-glutamate; N-Acetylaspartylglutamylglutamate

The pathway described above: Alanine, aspartate and glutamate metabolism - Dyella jiangningensis
KEGG pathway dji00250
Class: Metabolism > Amino acid metabolism

[Related pathways]
- Glycolysis / Gluconeogenesis; Citrate cycle (TCA cycle); Arginine biosynthesis; Purine metabolism; Pyrimidine metabolism; Glycine, serine and threonine metabolism; Monobactam biosynthesis; Lysine biosynthesis; Arginine and proline metabolism; Histidine metabolism; beta-Alanine metabolism; Cyanoamino acid metabolism; D-Amino acid metabolism; Glutathione metabolism; Amino sugar and nucleotide sugar metabolism; Pyruvate metabolism; Glyoxylate and dicarboxylate metabolism; Butanoate metabolism; C5-Branched dibasic acid metabolism; Nicotinate and nicotinamide metabolism; Pantothenate and CoA biosynthesis; Porphyrin metabolism; Nitrogen metabolism
